DTTP biosynthesis in Filimonas lacunae

Class: Pyrimidine metabolism. Proteins placed by automatic annotation (unreviewed entries).

Member: thymidylate synthase (EC 2.1.1.45). Genes: thyA (SAMN05421788_1148, A0A173MLA3)
  dUMP + (6R)-5,10-methylene-5,6,7,8-tetrahydrofolate = 7,8-dihydrofolate + dTMP [RHEA:12104]
